# Base excision repair - Fontisphaera persica
KEGG pathway fpes03410
Organism: Fontisphaera persica (Prokaryotes > Bacteria > Verrucomicrobiota > Fontisphaera)
Derived from the reference map by orthology, which does not show that the pathway is active here.
Class: Genetic Information Processing > Replication and repair

[Genes]
- NXS98_11060: DNA glycosylase [K03660; EC 3.2.2.-, 4.2.99.18]
- nth (NXS98_10215): endonuclease III [K10773; EC 3.2.2.-, 4.2.99.18]
- mutY (NXS98_02005): A/G-specific adenine glycosylase [K03575; EC 3.2.2.31]
- mutM (NXS98_06360): bifunctional DNA-formamidopyrimidine glycosylase/DNA-(apurinic or apyrimidinic site) lyase [K10563; EC 3.2.2.23, 4.2.99.18]
- NXS98_06270: DNA-3-methyladenine glycosylase [K01247; EC 3.2.2.21]
- NXS98_10220: uracil-DNA glycosylase [K21929; EC 3.2.2.27]
- NXS98_16925: deoxyribonuclease IV [K01151; EC 3.1.21.2]
- recJ (NXS98_17070): single-stranded-DNA-specific exonuclease RecJ [K07462; EC 3.1.-.-]
- ligA (NXS98_14970): NAD-dependent DNA ligase LigA [K01972; EC 6.5.1.2]
